Organism: Cardamine hirsuta
Source: MapMan bin assignment (PLAZA 5.0)

Genes assigned to this bin (1):
- CARHR086820

MapMan bin: Protein biosynthesis > ribosome biogenesis > ribosome assembly > ribosomal protein arginine N-methyltransferase (PRMT3)
Identifier: 17.1.4.1
Parent bin: Protein biosynthesis > ribosome biogenesis > ribosome assembly
